Organism: Pyruvatibacter mobilis. Proteins placed by automatic annotation (unreviewed entries).

Member: glycerol-3-phosphate dehydrogenase [NAD(P)(+)] (EC 1.1.1.94); glycerol-3-phosphate dehydrogenase (NAD(+)) (EC 1.1.1.8). Genes: gpsA (GTQ45_00060, A0A845Q4S0)
  sn-glycerol 3-phosphate + NAD(+) = dihydroxyacetone phosphate + NADH + H(+) [RHEA:11092]
  sn-glycerol 3-phosphate + NADP(+) = dihydroxyacetone phosphate + NADPH + H(+) [RHEA:11096]

Pathway: glycerophospholipid metabolism (membrane lipid metabolism) in Pyruvatibacter mobilis.
